Organism: Eucalyptus grandis
Source: MapMan bin assignment (PLAZA 5.0)

Biosynthesis (13):
- LOC104435346 (probable beta-1,3-galactosyltransferase 2)
- LOC104433993 (beta-1,6-galactosyltransferase GALT29A)
- LOC104422561 (beta-glucuronosyltransferase GlcAT14B)
- LOC104450086 (probable beta-1,3-galactosyltransferase 14)
- LOC104433994 (beta-1,6-galactosyltransferase GALT29A)
- LOC104450245 (probable beta-1,3-galactosyltransferase 2)
- LOC104433502 (beta-arabinofuranosyltransferase RAY1)
- LOC104437848 (probable beta-1,3-galactosyltransferase 12)
- LOC104441593 (beta-1,6-galactosyltransferase GALT31A)
- LOC104448530 (probable beta-1,3-galactosyltransferase 14)
- LOC104449762 (beta-glucuronosyltransferase GlcAT14C)
- LOC104452281 (probable beta-1,3-galactosyltransferase 8)
- LOC104450460 (beta-1,3-galactosyltransferase 7)

Modification (2):
LOC104418439, LOC104414023

MapMan bin: Cell wall organisation > hemicellulose > arabinogalactan
Identifier: 21.2.5
Parent bin: Cell wall organisation > hemicellulose
Child terms with annotated genes: Cell wall organisation > hemicellulose > arabinogalactan > biosynthesis (13); Cell wall organisation > hemicellulose > arabinogalactan > modification (2)
